One subsystem of EMBL GEMs Nostocales cyanobacterium HT 58 2, a genome-scale metabolic model of Nostocales cyanobacterium HT 58 2: 12 reactions and 1 gene.
The model file names no subsystems; reactions are grouped by the subsystem or pathway that their identifiers have in BiGG, VMH, KEGG or MetaCyc, so a group may be only a fragment of its pathway.

1. Ketogluconate transport via diffusion  extracellular to periplasm
   2-Dehydro-D-gluconate [extracellular space] <=> 2-Dehydro-D-gluconate [periplasm]

2. 3-methylbutanoic acid transport via diffusion (extracellular to periplasm)
   3-Methylbutanoic acid [extracellular space] <=> 3-Methylbutanoic acid [periplasm]
   Genes: WP_087540447.1

3. 3OXOADPt LPAREN ex RPAREN
   3-Oxoadipate [extracellular space] <=> 3-Oxoadipate [periplasm]

4. 4-Hydroxybenzoate transport (extracellular)
   4-Hydroxybenzoate [extracellular space] <=> 4-Hydroxybenzoate [periplasm]
   Genes: WP_087540447.1

5. Arsenate transporter (extracellular to periplasm)
   Arsenate [extracellular space] <=> Arsenate [periplasm]
   Genes: WP_087540447.1

6. Cromate transport via diffusion (extracellular to periplasm)
   Chromate [extracellular space] <=> Chromate [periplasm]
   Genes: WP_087540447.1

7. Guanine transport via diffusion (extracellular to periplasm)
   Guanine [extracellular space] <=> Guanine [periplasm]
   Genes: WP_087540447.1

8. Bicarbonate transport via diffusion (extracellular to periplasm)
   Bicarbonate [extracellular space] <=> Bicarbonate [periplasm]

9. Isobutyrate transport via diffusion (extracellular to periplasm)
   Isobutyrate [extracellular space] <=> Isobutyrate [periplasm]
   Genes: WP_087540447.1

10. Oxalate:Formate antiporter (extracellular to periplasm)
   Oxalate [extracellular space] <=> Oxalate [periplasm]
   Genes: WP_087540447.1

11. Salmochelin S4 Fe III transport via ton system extracellular
   H+ [periplasm] + Salmochelin-S4-Fe-III [extracellular space] => H+ [cytosol] + Salmochelin-S4-Fe-III [periplasm]

12. Toluene  outer membrane porin transport
   Toluene [extracellular space] <=> Toluene [periplasm]
   Genes: WP_087540447.1

Subsystem: Transport, Outer Membrane